Organism: Sulfoacidibacillus thermotolerans. Proteins placed by automatic annotation (unreviewed entries).

Sub-pathway: FAD from FMN
Step 1 of 1: FAD synthase (EC 2.7.7.2); riboflavin kinase (EC 2.7.1.26). Genes: BM613_04650 (A0A2U3DAB8)
  FMN + ATP + H(+) = FAD + diphosphate [RHEA:17237]
  riboflavin + ATP = FMN + ADP + H(+) [RHEA:14357]

Pathway: FAD biosynthesis (cofactor biosynthesis) in Sulfoacidibacillus thermotolerans.
